Pathway: Proteasome - Prunus avium (sweet cherry)
KEGG pathway pavi03050
Organism: Prunus avium (sweet cherry) (Eukaryotes > Plants > Eudicots > Rose family)
Derived from the reference map by orthology, which does not show that the pathway is active here.
Class: Genetic Information Processing > Folding, sorting and degradation

[Genes]
* 110753810: probable 26S proteasome non-ATPase regulatory subunit 3 [K03033]
* 110768247: probable 26S proteasome non-ATPase regulatory subunit 3 [K03033]
* 110756923: 26S proteasome non-ATPase regulatory subunit 9 [K06693]
* 110764158: 26S proteasome non-ATPase regulatory subunit 12 homolog A-like [K03035]
* ATS9 (110751327): 26S proteasome non-ATPase regulatory subunit 11 homolog [K03036]
* 110752154: 26S proteasome non-ATPase regulatory subunit 6 homolog [K03037]
* 110757317: 26S proteasome non-ATPase regulatory subunit 7 homolog A-like isoform X1 [K03038]
* RPN8A (110772838): 26S proteasome non-ATPase regulatory subunit 7 homolog
* 110752287: 26S proteasome non-ATPase regulatory subunit 13 homolog [K03039]
* 110760385: LOW QUALITY PROTEIN: 26S proteasome non-ATPase regulatory subunit 14 homolog [K03030]
* 110761950: 26S proteasome non-ATPase regulatory subunit 14 homolog [K03030]
* RPN12A (110771733): 26S proteasome non-ATPase regulatory subunit 8 homolog [K03031]
* 110761851: protein DSS1 HOMOLOG ON CHROMOSOME V-like [K10881]
* 110766934: protein DELETION OF SUV3 SUPPRESSOR 1(I)-like [K10881]
* RPN10 (110753796): 26S proteasome non-ATPase regulatory subunit 4 homolog [K03029]
* 110757980: 26S proteasome non-ATPase regulatory subunit 4 homolog [K03029]
* RPN1A (110761611): 26S proteasome non-ATPase regulatory subunit 2 homolog [K03028]
* 110749602: 26S proteasome non-ATPase regulatory subunit 1 homolog
* 110767061: 26S proteasome non-ATPase regulatory subunit 1 homolog A-like [K03032]
* RPN13 (110766204): 26S proteasome regulatory subunit RPN13 [K06691]
* 110761666: 26S proteasome regulatory subunit 7 isoform X1 [K03061]
* RPT2B (110750093): 26S proteasome regulatory subunit 4 homolog [K03062]
* 110757410: 26S proteasome regulatory subunit 8 homolog A-like [K03066]
* 110759896: 26S proteasome regulatory subunit 8 homolog
* 110768516: 26S proteasome regulatory subunit S10B homolog [K03064]
* 110759207: 26S proteasome regulatory subunit 6A homolog [K03065]
* RPT3 (110750779): 26S proteasome regulatory subunit 6B homolog [K03063]
* PA200 (110767515): proteasome activator subunit 4 [K06699]
* 110768878: proteasome subunit alpha type-6 [K02730; EC 3.4.25.1]
* 110768641: proteasome subunit alpha type-2-B [K02726; EC 3.4.25.1]
* 110769008: proteasome subunit alpha type-2-B-like [K02726; EC 3.4.25.1]
* PAC1 (110768195): proteasome subunit alpha type-4 [K02728; EC 3.4.25.1]
* PAD2 (110758254): proteasome subunit alpha type-7 [K02731; EC 3.4.25.1]
* 110768624: proteasome subunit alpha type-5 [K02729; EC 3.4.25.1]
* 110771563: proteasome subunit alpha type-1-B-like [K02725; EC 3.4.25.1]
* PAG1 (110763664): proteasome subunit alpha type-3 [K02727; EC 3.4.25.1]
* PBA1 (110761296): proteasome subunit beta type-6 [K02738; EC 3.4.25.1]
* 110766206: proteasome subunit beta type-6-like [K02738; EC 3.4.25.1]
* PBB2 (110755999): proteasome subunit beta type-7-B [K02739; EC 3.4.25.1]
* 110750602: proteasome subunit beta type-3-A [K02735; EC 3.4.25.1]
* 110755034: proteasome subunit beta type-2-A [K02734; EC 3.4.25.1]
* 110769703: proteasome subunit beta type-5 [K02737; EC 3.4.25.1]
* PBF1 (110766823): proteasome subunit beta type-1 [K02732; EC 3.4.25.1]
* 110757935: proteasome subunit beta type-4-like [K02736; EC 3.4.25.1]
* 110770896: proteasome subunit beta type-4-like [K02736; EC 3.4.25.1]
* 110769848: probable proteasome inhibitor isoform X1 [K06700]
* 110770577: probable proteasome inhibitor isoform X1 [K06700]
* 110758231: cyclin-B1-2 [K11599]
